L-kynurenine degradation in Acinetobacter calcoaceticus

Class: Amino-acid degradation. Proteins placed by automatic annotation (unreviewed entries).

Sub-pathway: L-alanine and anthranilate from L-kynurenine
Step 1 of 1: kynureninase (EC 3.7.1.3). Genes: kynU (EC844_10819, A0A4R1XYM8)
  3-hydroxy-L-kynurenine + H2O = 3-hydroxyanthranilate + L-alanine + H(+) [RHEA:25143]
  L-kynurenine + H2O = anthranilate + L-alanine + H(+) [RHEA:16813]
